Clusters of the STRING functional association network
Organism: Aspergillus sclerotialis

DNA replication factor A complex, and RecQ family helicase-topoisomerase III complex: PHISCL_09716 (Uncharacterized protein); PHISCL_08186 (Replication protein A subunit); PHISCL_06452 (DNA topoisomerase); PHISCL_07784 (Genome instability protein); PHISCL_03286 (Replication factor-a protein); PHISCL_03515 (Uncharacterized protein)
Strand invasion, and Resolution of recombination intermediates: PHISCL_09986 (Rad51 domain-containing protein); PHISCL_06026 (DNA repair protein RAD57); PHISCL_07970 (Meiotic recombination protein Dmc1); PHISCL_02871 (XPG I-region); PHISCL_02777 (DNA repair protein RAD51 homolog); PHISCL_00352 (Uncharacterized protein)
Mixed, incl. DNA translocase activity, and HIRAN domain: PHISCL_07003 (Uncharacterized protein); PHISCL_06706 (Helicase C-terminal domain-containing protein); PHISCL_02951 (Uncharacterized protein); PHISCL_00532 (DNA-helicase); PHISCL_00479 (RECA_2 domain-containing protein); PHISCL_03255 (Uncharacterized protein)
DNA polymerase complex, and Translesion synthesis: PHISCL_10995 (Repair protein); PHISCL_10791 (DNA polymerase); PHISCL_09582 (Uncharacterized protein); PHISCL_09854 (Sister chromatid cohesion protein); PHISCL_08508 (DNA polymerase iota); PHISCL_07822 (DNA polymerase epsilon catalytic subunit); PHISCL_11089 (DNA polymerase); PHISCL_07185 (DNA_pol_E_B domain-containing protein); PHISCL_06782 (Replication factor C subunit 1); PHISCL_06367 (Replication factor C subunit); PHISCL_06779 (Replication factor C subunit); PHISCL_05440 (Sister chromatid cohesion); PHISCL_06970 (CBFD_NFYB_HMF domain-containing protein); PHISCL_05229 (Uncharacterized protein); PHISCL_04921 (AAA domain-containing protein); FEN1 (Flap endonuclease 1); PHISCL_09264 (Repair protein); PHISCL_03889 (Polymerase kappa); PHISCL_03222 (HORMA domain-containing protein); PHISCL_03008 (Vezatin domain-containing protein); PHISCL_09056 (Uncharacterized protein); PHISCL_03030 (Replication factor C subunit); PHISCL_03224 (Uncharacterized protein); PHISCL_02700 (Repair protein); PHISCL_08303 (DNA polymerase alpha subunit B); PHISCL_01849 (DNA polymerase); PHISCL_05919 (DNA polymerase); PHISCL_00882 (DNA primase); PHISCL_00427 (Uncharacterized protein); PHISCL_00190 (Replication factor c); PHISCL_06091 (DNA polymerase); PHISCL_04692 (DNA polymerase); PHISCL_05024 (DNA primase large subunit); PHISCL_00428 (Chromosome transmission fidelity protein); PHISCL_03001 (Proliferating cell nuclear antigen)
Polymerase switching, and DNA polymerase complex: PHISCL_10791 (DNA polymerase); PHISCL_09854 (Sister chromatid cohesion protein); PHISCL_07822 (DNA polymerase epsilon catalytic subunit); PHISCL_07185 (DNA_pol_E_B domain-containing protein); PHISCL_06782 (Replication factor C subunit 1); PHISCL_06367 (Replication factor C subunit); PHISCL_06779 (Replication factor C subunit); PHISCL_05440 (Sister chromatid cohesion); PHISCL_06970 (CBFD_NFYB_HMF domain-containing protein); PHISCL_05229 (Uncharacterized protein); PHISCL_04921 (AAA domain-containing protein); FEN1 (Flap endonuclease 1); PHISCL_03008 (Vezatin domain-containing protein); PHISCL_09056 (Uncharacterized protein); PHISCL_03030 (Replication factor C subunit); PHISCL_08303 (DNA polymerase alpha subunit B); PHISCL_01849 (DNA polymerase); PHISCL_05919 (DNA polymerase); PHISCL_00882 (DNA primase); PHISCL_00427 (Uncharacterized protein); PHISCL_00190 (Replication factor c); PHISCL_04692 (DNA polymerase); PHISCL_05024 (DNA primase large subunit); PHISCL_03001 (Proliferating cell nuclear antigen)
DNA polymerase complex: PHISCL_10791 (DNA polymerase); PHISCL_07822 (DNA polymerase epsilon catalytic subunit); PHISCL_07185 (DNA_pol_E_B domain-containing protein); PHISCL_06970 (CBFD_NFYB_HMF domain-containing protein); PHISCL_05229 (Uncharacterized protein); FEN1 (Flap endonuclease 1); PHISCL_09056 (Uncharacterized protein); PHISCL_08303 (DNA polymerase alpha subunit B); PHISCL_01849 (DNA polymerase); PHISCL_05919 (DNA polymerase); PHISCL_00882 (DNA primase); PHISCL_04692 (DNA polymerase); PHISCL_05024 (DNA primase large subunit)
Alpha DNA polymerase:primase complex, and C4-type zinc-finger of DNA polymerase delta: FEN1 (Flap endonuclease 1); PHISCL_08303 (DNA polymerase alpha subunit B); PHISCL_01849 (DNA polymerase); PHISCL_05919 (DNA polymerase); PHISCL_00882 (DNA primase); PHISCL_05024 (DNA primase large subunit)
Polymerase switching: PHISCL_09854 (Sister chromatid cohesion protein); PHISCL_06782 (Replication factor C subunit 1); PHISCL_06367 (Replication factor C subunit); PHISCL_06779 (Replication factor C subunit); PHISCL_05440 (Sister chromatid cohesion); PHISCL_04921 (AAA domain-containing protein); PHISCL_03008 (Vezatin domain-containing protein); PHISCL_03030 (Replication factor C subunit); PHISCL_00190 (Replication factor c); PHISCL_03001 (Proliferating cell nuclear antigen)
DNA replication factor C complex: PHISCL_06782 (Replication factor C subunit 1); PHISCL_06367 (Replication factor C subunit); PHISCL_06779 (Replication factor C subunit); PHISCL_03030 (Replication factor C subunit); PHISCL_00190 (Replication factor c)
Zeta DNA polymerase complex, and Deoxycytidyl transferase activity: PHISCL_10995 (Repair protein); PHISCL_08508 (DNA polymerase iota); PHISCL_11089 (DNA polymerase); PHISCL_09264 (Repair protein); PHISCL_03222 (HORMA domain-containing protein); PHISCL_06091 (DNA polymerase)
Mismatched DNA binding: PHISCL_11106 (DNA mismatch repair protein); PHISCL_09209 (DNA mismatch repair protein); PHISCL_08522 (DNA mismatch repair protein); PHISCL_07702 (Mismatch repair protein); PHISCL_07703 (Mismatch repair protein); PHISCL_06353 (DNA_MISMATCH_REPAIR_2 domain-containing protein); PHISCL_04643 (DNA mismatch repair protein); PHISCL_07704 (Mismatch repair protein); PHISCL_04273 (DNA mismatch repair protein); PHISCL_07701 (MUTSd domain-containing protein); PHISCL_00729 (DNA mismatch repair protein); PHISCL_00329 (MUTSd domain-containing protein); PHISCL_00328 (DNA_MISMATCH_REPAIR_2 domain-containing protein); PHISCL_04118 (DNA mismatch repair protein); PHISCL_00533 (Acetamidase formamidase); PHISCL_04081 (DNA mismatch repair protein)
Mismatch repair complex, and Gene conversion: PHISCL_11106 (DNA mismatch repair protein); PHISCL_09209 (DNA mismatch repair protein); PHISCL_08522 (DNA mismatch repair protein); PHISCL_06353 (DNA_MISMATCH_REPAIR_2 domain-containing protein); PHISCL_04273 (DNA mismatch repair protein); PHISCL_00729 (DNA mismatch repair protein); PHISCL_00329 (MUTSd domain-containing protein); PHISCL_00328 (DNA_MISMATCH_REPAIR_2 domain-containing protein); PHISCL_04118 (DNA mismatch repair protein); PHISCL_00533 (Acetamidase formamidase); PHISCL_04081 (DNA mismatch repair protein)
Mixed, incl. Activation of the AP-1 family of transcription factors, and Transcription repressor complex: PHISCL_10514 (Transcription factor); PHISCL_10457 (Uncharacterized protein); PHISCL_09952 (Tetratricopeptide repeat protein); PHISCL_09895 (CipC-like antibiotic response protein); PHISCL_08758 (Cupin domain protein); PHISCL_08864 (Short chain dehydrogenase); PHISCL_09370 (Uncharacterized protein); PHISCL_08759 (Cupin domain protein); PHISCL_10086 (Transcription factor); PHISCL_07252 (Ankyrin repeat protein); PHISCL_06710 (Short-chain dehydrogenase); PHISCL_07253 (Ankyrin repeat protein); PHISCL_06400 (Transcriptional repressor); PHISCL_05743 (Uncharacterized protein); PHISCL_10728 (Transcription factor); PHISCL_10628 (Transcription factor); PHISCL_05060 (Uncharacterized protein); PHISCL_03839 (CipC-like antibiotic response protein); PHISCL_04183 (Transcriptional activator XlnR); PHISCL_07254 (Ankyrin repeat protein); PHISCL_08307 (Transcription factor atf21); PHISCL_07216 (F-box domain-containing protein); PHISCL_04878 (Uncharacterized protein); PHISCL_00956 (CFEM domain protein)
Meiotic mismatch repair, and DNA mismatch repair protein MutS, C-terminal: PHISCL_08522 (DNA mismatch repair protein); PHISCL_06353 (DNA_MISMATCH_REPAIR_2 domain-containing protein); PHISCL_04273 (DNA mismatch repair protein); PHISCL_00328 (DNA_MISMATCH_REPAIR_2 domain-containing protein); PHISCL_04081 (DNA mismatch repair protein)
Nucleotide-excision repair factor 1 complex, and Slx1-Slx4 complex: PHISCL_10865 (Uncharacterized protein); PHISCL_08466 (DNA repair protein); SLX1 (Structure-specific endonuclease subunit SLX1); PHISCL_05099 (Asparaginyl-tRNA synthetase); PHISCL_00184 (DNA repair protein Rad14); PHISCL_02143 (Mating-type switching protein swi10)
Mixed, incl. Activation of the AP-1 family of transcription factors, and Regulation of single-species biofilm formation: PHISCL_10514 (Transcription factor); PHISCL_10457 (Uncharacterized protein); PHISCL_09952 (Tetratricopeptide repeat protein); PHISCL_08758 (Cupin domain protein); PHISCL_09370 (Uncharacterized protein); PHISCL_08759 (Cupin domain protein); PHISCL_10086 (Transcription factor); PHISCL_07252 (Ankyrin repeat protein); PHISCL_07253 (Ankyrin repeat protein); PHISCL_06400 (Transcriptional repressor); PHISCL_05743 (Uncharacterized protein); PHISCL_10728 (Transcription factor); PHISCL_10628 (Transcription factor); PHISCL_04183 (Transcriptional activator XlnR); PHISCL_07254 (Ankyrin repeat protein); PHISCL_08307 (Transcription factor atf21); PHISCL_07216 (F-box domain-containing protein); PHISCL_04878 (Uncharacterized protein)
Mixed, incl. DNA replication preinitiation complex, and Negative regulation of DNA replication: PHISCL_10501 (Sld5 domain-containing protein); PHISCL_09175 (Meiosis induction protein kinase); PHISCL_08989 (Sld5 domain-containing protein); PHISCL_10616 (Origin recognition complex subunit); PHISCL_09049 (Serine threonine protein kinase); PHISCL_08658 (STYKc); PHISCL_08553 (DNA helicase); PHISCL_08231 (Origin recognition complex subunit 1); PHISCL_08146 (MRC1 domain-containing protein); PHISCL_07849 (DNA helicase); PHISCL_06868 (CDC45-like protein); MCM7 (DNA replication licensing factor MCM7); PHISCL_06604 (DNA replication complex GINS protein PSF2); PHISCL_05151 (Chromosome segregation protein); PHISCL_05143 (Sld5 domain-containing protein); PHISCL_04911 (Origin recognition complex subunit); PHISCL_05137 (Cnn_1N domain-containing protein); PHISCL_04109 (DNA Replication); PHISCL_05672 (Uncharacterized protein); PHISCL_03327 (DNA helicase); PHISCL_04019 (Chromosome segregation in meiosis protein); PHISCL_02647 (Serine threonine protein kinase); PHISCL_02245 (Origin recognition complex subunit); PHISCL_06900 (Serine threonine protein kinase); PHISCL_06611 (Origin recognition complex subunit); PHISCL_00983 (Cell cycle protein kinase); PHISCL_05554 (DNA helicase); PHISCL_00349 (Cell division control protein); PHISCL_00275 (Uncharacterized protein); PHISCL_00142 (DNA helicase); PHISCL_03691 (Uncharacterized protein); PHISCL_01756 (G1 S regulator); PHISCL_01636 (Serine threonine protein kinase)
DNA replication preinitiation complex, and CDC6 association with the ORC:origin complex: PHISCL_10501 (Sld5 domain-containing protein); PHISCL_09175 (Meiosis induction protein kinase); PHISCL_08989 (Sld5 domain-containing protein); PHISCL_10616 (Origin recognition complex subunit); PHISCL_08658 (STYKc); PHISCL_08553 (DNA helicase); PHISCL_08231 (Origin recognition complex subunit 1); PHISCL_07849 (DNA helicase); PHISCL_06868 (CDC45-like protein); MCM7 (DNA replication licensing factor MCM7); PHISCL_06604 (DNA replication complex GINS protein PSF2); PHISCL_05151 (Chromosome segregation protein); PHISCL_05143 (Sld5 domain-containing protein); PHISCL_04911 (Origin recognition complex subunit); PHISCL_05137 (Cnn_1N domain-containing protein); PHISCL_04109 (DNA Replication); PHISCL_05672 (Uncharacterized protein); PHISCL_03327 (DNA helicase); PHISCL_04019 (Chromosome segregation in meiosis protein); PHISCL_02245 (Origin recognition complex subunit); PHISCL_06611 (Origin recognition complex subunit); PHISCL_00983 (Cell cycle protein kinase); PHISCL_05554 (DNA helicase); PHISCL_00349 (Cell division control protein); PHISCL_00275 (Uncharacterized protein); PHISCL_00142 (DNA helicase); PHISCL_03691 (Uncharacterized protein); PHISCL_01756 (G1 S regulator)
Pre-replicative complex, and Mitotic DNA replication preinitiation complex assembly: PHISCL_10616 (Origin recognition complex subunit); PHISCL_08553 (DNA helicase); PHISCL_08231 (Origin recognition complex subunit 1); PHISCL_07849 (DNA helicase); PHISCL_06868 (CDC45-like protein); MCM7 (DNA replication licensing factor MCM7); PHISCL_04911 (Origin recognition complex subunit); PHISCL_04109 (DNA Replication); PHISCL_05672 (Uncharacterized protein); PHISCL_03327 (DNA helicase); PHISCL_02245 (Origin recognition complex subunit); PHISCL_06611 (Origin recognition complex subunit); PHISCL_00983 (Cell cycle protein kinase); PHISCL_05554 (DNA helicase); PHISCL_00349 (Cell division control protein); PHISCL_00142 (DNA helicase); PHISCL_03691 (Uncharacterized protein); PHISCL_01756 (G1 S regulator)
MCM domain, and Mitotic DNA replication preinitiation complex assembly: PHISCL_08553 (DNA helicase); PHISCL_07849 (DNA helicase); PHISCL_06868 (CDC45-like protein); MCM7 (DNA replication licensing factor MCM7); PHISCL_05672 (Uncharacterized protein); PHISCL_03327 (DNA helicase); PHISCL_05554 (DNA helicase); PHISCL_00142 (DNA helicase)
Mixed, incl. Activation of the AP-1 family of transcription factors, and Regulation of single-species biofilm formation: PHISCL_10514 (Transcription factor); PHISCL_10457 (Uncharacterized protein); PHISCL_09952 (Tetratricopeptide repeat protein); PHISCL_10086 (Transcription factor); PHISCL_07252 (Ankyrin repeat protein); PHISCL_07253 (Ankyrin repeat protein); PHISCL_06400 (Transcriptional repressor); PHISCL_05743 (Uncharacterized protein); PHISCL_10728 (Transcription factor); PHISCL_10628 (Transcription factor); PHISCL_07254 (Ankyrin repeat protein); PHISCL_08307 (Transcription factor atf21); PHISCL_07216 (F-box domain-containing protein)
Origin recognition complex: PHISCL_04911 (Origin recognition complex subunit); PHISCL_02245 (Origin recognition complex subunit); PHISCL_06611 (Origin recognition complex subunit); PHISCL_00349 (Cell division control protein); PHISCL_03691 (Uncharacterized protein)
Regulation of single-species biofilm formation, and Transcription factor Jun: PHISCL_10514 (Transcription factor); PHISCL_09952 (Tetratricopeptide repeat protein); PHISCL_06400 (Transcriptional repressor); PHISCL_10728 (Transcription factor); PHISCL_10628 (Transcription factor)
GINS complex protein, and Negative regulation of DNA replication: PHISCL_10501 (Sld5 domain-containing protein); PHISCL_08989 (Sld5 domain-containing protein); PHISCL_06604 (DNA replication complex GINS protein PSF2); PHISCL_05151 (Chromosome segregation protein); PHISCL_05143 (Sld5 domain-containing protein); PHISCL_04019 (Chromosome segregation in meiosis protein); PHISCL_00275 (Uncharacterized protein)
SUMOylation of DNA damage response and repair proteins, and Condensin complex: PHISCL_10935 (Uncharacterized protein); PHISCL_10794 (Chromosome segregation protein); PHISCL_10445 (Uncharacterized protein); PHISCL_09893 (Uncharacterized protein); PHISCL_09453 (Separase); PHISCL_08611 (Non-structural maintenance of chromosomes element 4); PHISCL_06857 (Sister chromatid cohesion protein); PHISCL_06606 (Structural maintenance of chromosomes protein); PHISCL_05906 (Sister chromatid cohesion); PHISCL_05503 (DNA repair protein Nse1); PHISCL_10622 (Separase); PHISCL_04829 (Structural maintenance of); PHISCL_07530 (Condensin complex subunit 2); PHISCL_04499 (SP-RING-type domain-containing protein); PHISCL_03243 (Cohesin complex subunit); PHISCL_03110 (MAGE family); PHISCL_03043 (Uncharacterized protein); PHISCL_03044 (Structural maintenance of chromosomes protein); PHISCL_01962 (Uncharacterized protein); PHISCL_01529 (Uncharacterized protein); PHISCL_01331 (Rad21 Rec8); PHISCL_06458 (Uncharacterized protein); PHISCL_01213 (Uncharacterized protein); PHISCL_00982 (Condensin complex subunit 1); PHISCL_02729 (Structural maintenance of chromosomes protein); PHISCL_00974 (DNA repair protein); PHISCL_00088 (Uncharacterized protein); PHISCL_00915 (Structural maintenance of chromosomes protein); PHISCL_01215 (Chalcone_isomerase domain-containing protein); PHISCL_01724 (Double-strand-break repair protein Rad21); PHISCL_01686 (Condensin complex)
Cohesin complex, and Condensin complex: PHISCL_10794 (Chromosome segregation protein); PHISCL_10445 (Uncharacterized protein); PHISCL_09893 (Uncharacterized protein); PHISCL_09453 (Separase); PHISCL_06857 (Sister chromatid cohesion protein); PHISCL_06606 (Structural maintenance of chromosomes protein); PHISCL_05906 (Sister chromatid cohesion); PHISCL_10622 (Separase); PHISCL_07530 (Condensin complex subunit 2); PHISCL_03243 (Cohesin complex subunit); PHISCL_03043 (Uncharacterized protein); PHISCL_03044 (Structural maintenance of chromosomes protein); PHISCL_01962 (Uncharacterized protein); PHISCL_01331 (Rad21 Rec8); PHISCL_00982 (Condensin complex subunit 1); PHISCL_02729 (Structural maintenance of chromosomes protein); PHISCL_00915 (Structural maintenance of chromosomes protein); PHISCL_01724 (Double-strand-break repair protein Rad21); PHISCL_01686 (Condensin complex)
Cohesin complex, and Cohesin loading: PHISCL_10794 (Chromosome segregation protein); PHISCL_10445 (Uncharacterized protein); PHISCL_06857 (Sister chromatid cohesion protein); PHISCL_05906 (Sister chromatid cohesion); PHISCL_10622 (Separase); PHISCL_03243 (Cohesin complex subunit); PHISCL_03044 (Structural maintenance of chromosomes protein); PHISCL_01331 (Rad21 Rec8); PHISCL_02729 (Structural maintenance of chromosomes protein); PHISCL_01724 (Double-strand-break repair protein Rad21)
Nuclear cohesin complex, and Cohesin loading: PHISCL_06857 (Sister chromatid cohesion protein); PHISCL_05906 (Sister chromatid cohesion); PHISCL_03243 (Cohesin complex subunit); PHISCL_02729 (Structural maintenance of chromosomes protein); PHISCL_01724 (Double-strand-break repair protein Rad21)
Condensin complex: PHISCL_06606 (Structural maintenance of chromosomes protein); PHISCL_07530 (Condensin complex subunit 2); PHISCL_00982 (Condensin complex subunit 1); PHISCL_00915 (Structural maintenance of chromosomes protein); PHISCL_01686 (Condensin complex)
Smc5-Smc6 complex, and Glycosyl hydrolases family 28: PHISCL_08611 (Non-structural maintenance of chromosomes element 4); PHISCL_05503 (DNA repair protein Nse1); PHISCL_04829 (Structural maintenance of); PHISCL_04499 (SP-RING-type domain-containing protein); PHISCL_03110 (MAGE family); PHISCL_01529 (Uncharacterized protein); PHISCL_06458 (Uncharacterized protein); PHISCL_01213 (Uncharacterized protein); PHISCL_00974 (DNA repair protein); PHISCL_00088 (Uncharacterized protein)
Smc5-Smc6 complex: PHISCL_08611 (Non-structural maintenance of chromosomes element 4); PHISCL_05503 (DNA repair protein Nse1); PHISCL_04829 (Structural maintenance of); PHISCL_03110 (MAGE family); PHISCL_00974 (DNA repair protein)
Mixed, incl. Nonhomologous End-Joining (NHEJ), and Double-strand break repair via nonhomologous end joining: PHISCL_11003 (Uncharacterized protein); PHISCL_10500 (DNA ligase); PHISCL_10486 (Uncharacterized protein); PHISCL_08512 (FAD binding domain-containing protein); PHISCL_08219 (Cyclin Pcl1); PHISCL_08126 (Control protein); PHISCL_07914 (Vacuolar transporter chaperone 1); PHISCL_07719 (DNA ligase); PHISCL_07607 (Uncharacterized protein); PHISCL_07219 (Glycerophosphoryl diester phosphodiesterase); PHISCL_07180 (Cyclin); PHISCL_06963 (Dna polymerase); PHISCL_06567 (DNA ligase); PHISCL_06986 (Phosphodiesterase gde1); PHISCL_05972 (Phosphodiesterase gde1); PHISCL_05616 (Ankyrin repeat protein); PHISCL_05559 (MgtC family); PHISCL_05146 (Vacuolar transporter chaperone); PHISCL_03859 (Repair protein); PHISCL_03181 (Cell division protein kinase); PHISCL_03080 (Cell division control protein); PHISCL_03757 (Uncharacterized protein); PHISCL_06447 (Ku domain-containing protein); PHISCL_03582 (SAP domain-containing protein); PHISCL_07292 (Uncharacterized protein); PHISCL_02608 (DNA polymerase); PHISCL_06448 (Ku_N domain-containing protein); PHISCL_01068 (Polynucleotide); PHISCL_05945 (DNA ligase); PHISCL_01578 (Protein kinase domain-containing protein); PHISCL_00143 (Vacuolar transporter chaperone); PHISCL_03340 (DNA ligase); PHISCL_03139 (G1 S-specific cyclin Pcl5); PHISCL_00315 (Uncharacterized protein)
Mixed, incl. SPX domain, and Cyclin PHO80-like: PHISCL_08512 (FAD binding domain-containing protein); PHISCL_08219 (Cyclin Pcl1); PHISCL_08126 (Control protein); PHISCL_07914 (Vacuolar transporter chaperone 1); PHISCL_07219 (Glycerophosphoryl diester phosphodiesterase); PHISCL_06986 (Phosphodiesterase gde1); PHISCL_05972 (Phosphodiesterase gde1); PHISCL_05616 (Ankyrin repeat protein); PHISCL_05559 (MgtC family); PHISCL_05146 (Vacuolar transporter chaperone); PHISCL_03181 (Cell division protein kinase); PHISCL_03080 (Cell division control protein); PHISCL_03757 (Uncharacterized protein); PHISCL_07292 (Uncharacterized protein); PHISCL_01578 (Protein kinase domain-containing protein); PHISCL_00143 (Vacuolar transporter chaperone); PHISCL_03139 (G1 S-specific cyclin Pcl5); PHISCL_00315 (Uncharacterized protein)
Glycerophosphodiester phosphodiesterase domain, and Cyclin PHO80-like: PHISCL_08219 (Cyclin Pcl1); PHISCL_07219 (Glycerophosphoryl diester phosphodiesterase); PHISCL_06986 (Phosphodiesterase gde1); PHISCL_05972 (Phosphodiesterase gde1); PHISCL_05616 (Ankyrin repeat protein); PHISCL_03181 (Cell division protein kinase); PHISCL_03080 (Cell division control protein); PHISCL_03757 (Uncharacterized protein); PHISCL_01578 (Protein kinase domain-containing protein); PHISCL_00315 (Uncharacterized protein)
SPX domain, and KIX domain: PHISCL_05972 (Phosphodiesterase gde1); PHISCL_05616 (Ankyrin repeat protein); PHISCL_03181 (Cell division protein kinase); PHISCL_03080 (Cell division control protein); PHISCL_03757 (Uncharacterized protein)
Double-strand break repair via nonhomologous end joining, and DNA ligase, ATP-dependent, C-terminal: PHISCL_10500 (DNA ligase); PHISCL_10486 (Uncharacterized protein); PHISCL_07719 (DNA ligase); PHISCL_06963 (Dna polymerase); PHISCL_06567 (DNA ligase); PHISCL_03859 (Repair protein); PHISCL_06447 (Ku domain-containing protein); PHISCL_03582 (SAP domain-containing protein); PHISCL_02608 (DNA polymerase); PHISCL_06448 (Ku_N domain-containing protein); PHISCL_01068 (Polynucleotide); PHISCL_05945 (DNA ligase); PHISCL_03340 (DNA ligase)
Ku70:Ku80 complex, and DNA ligase 4: PHISCL_07719 (DNA ligase); PHISCL_03859 (Repair protein); PHISCL_06447 (Ku domain-containing protein); PHISCL_03582 (SAP domain-containing protein); PHISCL_06448 (Ku_N domain-containing protein)
DNA ligation, and DNA polymerase family X: PHISCL_10500 (DNA ligase); PHISCL_06963 (Dna polymerase); PHISCL_06567 (DNA ligase); PHISCL_02608 (DNA polymerase); PHISCL_01068 (Polynucleotide); PHISCL_05945 (DNA ligase)
Base-excision repair, AP site formation, and 6-O-methylguanine DNA methyltransferase, DNA binding domain: PHISCL_10910 (Formamidopyrimidine-DNA glycosylase); PHISCL_10107 (MGMT family); PHISCL_07517 (DNA-3-methyladenine glycosylase); UNG1 (Uracil-DNA glycosylase); PHISCL_07339 (Apyrimidinic site lyase); PHISCL_07296 (Integral membrane protein); PHISCL_07190 (Fungal specific transcription factor); PHISCL_09861 (Formamidopyrimidine-DNA glycosylase); PHISCL_07331 (DNA polymerase theta); PHISCL_03332 (Uncharacterized protein); PHISCL_01052 (N-glycosylase DNA lyase); PHISCL_00873 (DNA repair protein); PHISCL_06477 (DNA_binding_1 domain-containing protein); PHISCL_03855 (DNA-3-methyladenine glycosylase); PHISCL_02808 (Dna lyase); PHISCL_03079 (Oxidoreductase); PHISCL_00046 (Uncharacterized protein)
DNA-(apurinic or apyrimidinic site) endonuclease activity, and Base-excision repair, AP site formation via deaminated base removal: PHISCL_10910 (Formamidopyrimidine-DNA glycosylase); UNG1 (Uracil-DNA glycosylase); PHISCL_07339 (Apyrimidinic site lyase); PHISCL_07190 (Fungal specific transcription factor); PHISCL_09861 (Formamidopyrimidine-DNA glycosylase); PHISCL_07331 (DNA polymerase theta); PHISCL_03332 (Uncharacterized protein); PHISCL_01052 (N-glycosylase DNA lyase); PHISCL_00873 (DNA repair protein); PHISCL_02808 (Dna lyase); PHISCL_00046 (Uncharacterized protein)
